MapMan bin: RNA processing > RNA surveillance
Species: Cucumis sativus L.
Database: MapMan bin assignment (PLAZA 5.0)
Identifier: 16.4
Parent bin: RNA processing
Child terms with annotated genes: RNA processing > RNA surveillance > exosome complex (26); RNA processing > RNA surveillance > mRNA deadenylation-dependent decay (22); RNA processing > RNA surveillance > non-canonical RNA decapping and decay (2)

RNA processing > RNA surveillance > exosome complex (26):
CsaV3_7G022160, CsaV3_5G039780, CsaV3_5G039770, CsaV3_4G037800, CsaV3_3G029860, CsaV3_1G042970, CsaV3_6G014010, CsaV3_7G003140, CsaV3_1G001530, CsaV3_6G009310, CsaV3_1G000270, CsaV3_3G042730, CsaV3_4G033760, CsaV3_4G012120, CsaV3_7G003570, CsaV3_1G035960, CsaV3_2G009040, CsaV3_4G031760, CsaV3_4G011700, CsaV3_7G008800, CsaV3_2G030910, CsaV3_5G039050, CsaV3_5G006110, CsaV3_3G046990, CsaV3_1G001380,
CsaV3_1G040710

RNA processing > RNA surveillance > mRNA deadenylation-dependent decay (22):
CsaV3_2G004370, CsaV3_2G016650, CsaV3_3G003970, CsaV3_3G004220, CsaV3_3G007410, CsaV3_3G009030, CsaV3_3G038550, CsaV3_3G043330, CsaV3_4G007450, CsaV3_4G017360, CsaV3_4G030370, CsaV3_4G031830, CsaV3_5G028930, CsaV3_5G033880, CsaV3_5G036280, CsaV3_6G003580, CsaV3_6G021850, CsaV3_6G022060, CsaV3_6G036430, CsaV3_6G038490, CsaV3_6G040870, CsaV3_7G005600

RNA processing > RNA surveillance > non-canonical RNA decapping and decay (2):
- CsaV3_3G049760
- CsaV3_5G025260
